MapMan bin: RNA processing > RNA 5'-end capping
Species: Brassica napus
Database: MapMan bin assignment (PLAZA 5.0)
Identifier: 16.1
Parent bin: RNA processing
Child terms with annotated genes: RNA processing > RNA 5'-end capping > mRNA capping enzyme (6); RNA processing > RNA 5'-end capping > mRNA cap methyltransferase (8); RNA processing > RNA 5'-end capping > CBP80-CBP20 mRNA Cap-Binding complex (CBC) (5)

RNA processing > RNA 5'-end capping > mRNA capping enzyme (6):
- C03p00520
- A05p39780
- A06p37860
- C05p58820
- C07p40380
- A03p00360

RNA processing > RNA 5'-end capping > mRNA cap methyltransferase (8):
- C08p27450
- A05p02960
- A01p34140
- A09p45270
- C01p43560
- A09p03180
- C05p43600
- A05p28150

RNA processing > RNA 5'-end capping > CBP80-CBP20 mRNA Cap-Binding complex (CBC) (5):
A03p44950, A06p47380, C03p55830, C07p26890, C09p12340
